# Streptomycin biosynthesis - Prevotella communis
KEGG pathway pcou00521
Organism: Prevotella communis (Prokaryotes > Bacteria > Bacteroidota > Prevotella)
Derived from the reference map by orthology, which does not show that the pathway is active here.
Class: Metabolism > Biosynthesis of other secondary metabolites

## dTDP-L-Rha biosynthesis, Glc-1P => dTDP-L-Rha (module M00793, complete in this genome)
1. D-Glucose 1-phosphate => dTDP-glucose. dTTP + D-Glucose 1-phosphate <=> Diphosphate + dTDP-glucose (R02328, EC 2.7.7.24). Catalysed by glucose-1-phosphate thymidylyltransferase: rfbA (L6468_00870), L6468_01035, rfbA (L6468_03810).
2. dTDP-glucose => dTDP-4-oxo-6-deoxy-D-glucose. dTDP-glucose <=> dTDP-4-oxo-6-deoxy-D-glucose + H2O (R06513, EC 4.2.1.46). Catalysed by dTDP-glucose 4,6-dehydratase: rfbB (L6468_09440).
3. dTDP-4-oxo-6-deoxy-D-glucose <=> dTDP-4-dehydro-beta-L-rhamnose (R06514, EC 5.1.3.13). Catalysed by dTDP-4-dehydrorhamnose 3,5-epimerase: rfbC (L6468_08465).
4. dTDP-4-dehydro-beta-L-rhamnose => dTDP-L-rhamnose. dTDP-L-rhamnose + NADP+ <=> dTDP-4-dehydro-beta-L-rhamnose + NADPH + H+ (R02777, EC 1.1.1.133). Catalysed by dTDP-4-dehydrorhamnose reductase: rfbD (L6468_07600).

## Further reactions
  D-Glucose 1-phosphate <=> D-Glucose 6-phosphate (R08639, EC 5.4.2.2). Catalysed by phosphoglucomutase: L6468_08155.
  1D-myo-Inositol 3-phosphate => myo-Inositol. 1D-myo-Inositol 3-phosphate + H2O <=> myo-Inositol + Orthophosphate (R01187, EC 3.1.3.25). Catalysed by myo-inositol-1(or 4)-monophosphatase: L6468_10005.
  D-Glucose => D-Glucose 6-phosphate. ATP + D-Glucose <=> ADP + D-Glucose 6-phosphate (R00299, EC 2.7.1.2). Catalysed by glucokinase: L6468_03735, L6468_07615.

## Modules complete in this genome
  dTDP-L-Rha biosynthesis, Glc-1P => dTDP-L-Rha (M00793)
